Inorganic Ion Transport and Metabolism in Lactobacillus sucicola DSM 21376 JCM 15457
Subsystem of EMBL GEMs Lactobacillus sucicola DSM 21376 JCM 15457, a genome-scale metabolic model of Lactobacillus sucicola DSM 21376 JCM 15457. It holds 13 reactions and 6 genes.
The model file names no subsystems; reactions are grouped by the subsystem or pathway that their identifiers have in BiGG, VMH, KEGG or MetaCyc, so a group may be only a fragment of its pathway.

1. Chloride transport out via proton antiport (2:1) (periplasm)
   H+ [cytosol] + 2 Chloride [periplasm] -> 2 Chloride [cytosol] + H+ [periplasm]

2. Cobalt (Co+2) ABC transporter (periplasm)
   ATP [cytosol] + Co2+ [cytosol] + H2O [cytosol] -> ADP [cytosol] + H+ [cytosol] + Phosphate [cytosol] + Co2+ [periplasm]
   Genes: WP_081778237.1

3. Cobalt (Co+2) transport out via proton antiport (periplasm)
   Co2+ [cytosol] + H+ [periplasm] -> H+ [cytosol] + Co2+ [periplasm]
   Genes: WP_034988925.1

4. Copper (Cu+2) ABC transporter (periplasm), EC 3.6.3.4
   ATP [cytosol] + Cu2+ [cytosol] + H2O [cytosol] -> ADP [cytosol] + H+ [cytosol] + Phosphate [cytosol] + Cu2+ [periplasm]
   Genes: WP_034988251.1

5. Magnesium (Mg+2) ABC transporter (ubtake, periplasm), EC 3.6.3.2
   ATP [cytosol] + H2O [cytosol] + Magnesium [periplasm] -> ADP [cytosol] + H+ [cytosol] + Magnesium [cytosol] + Phosphate [cytosol]
   Genes: WP_034988697.1 or WP_081778193.1

6. Manganese (Mn+2) transport out via proton antiport (periplasm)
   Mn2+ [cytosol] + H+ [periplasm] -> H+ [cytosol] + Mn2+ [periplasm]
   Genes: WP_034988925.1

7. Ammonia reversible transport (periplasm)
   Ammonium [periplasm] <-> Ammonium [cytosol]
   Genes: WP_034989953.1 (can also be spontaneous)

8. Nickle (Ni+2) transport out via proton antiport (periplasm)
   Nickel [cytosol] + H+ [periplasm] -> H+ [cytosol] + Nickel [periplasm]
   Genes: WP_034988925.1

9. Phosphate transport via ABC system (uptake, periplasm), EC 3.6.3.27
   ATP [cytosol] + H2O [cytosol] + Phosphate [periplasm] -> ADP [cytosol] + H+ [cytosol] + 2 Phosphate [cytosol]

10. Sulfate transport via ABC system (periplasm), EC 3.6.3.25
   ATP [cytosol] + H2O [cytosol] + Sulfate [periplasm] -> ADP [cytosol] + H+ [cytosol] + Phosphate [cytosol] + Sulfate [cytosol]

11. Zinc (Zn+2) transport out via proton antiport (periplasm)
   Zinc [cytosol] + H+ [periplasm] -> H+ [cytosol] + Zinc [periplasm]
   Genes: WP_034988925.1

12. Cadmium (Cd+2) transport out via proton antiport (periplasm)
   Cadmium [cytosol] + H+ [periplasm] -> H+ [cytosol] + Cadmium [periplasm]
   Genes: WP_034988925.1

13. Cadmium (+2) transport in via permease (no H+)
   Cadmium [periplasm] -> Cadmium [cytosol]

Genes: WP_034988925.1, WP_081778237.1, WP_034988251.1, WP_034988697.1, WP_081778193.1, WP_034989953.1